Clusters of the STRING functional association network
Organism: Xylanibacter ruminicola 23
Each line gives the genes, then the name.

PRU_RS03470, PRU_RS06885, PRU_RS06890, PRU_RS06895, PRU_RS06900, PRU_RS06905, PRU_RS06910, PRU_RS06915, PRU_RS06920, PRU_RS07145, PRU_RS07150, PRU_RS07155, PRU_RS15265, PRU_RS07165, PRU_RS07170, PRU_RS07175, PRU_RS07180, PRU_RS15270, PRU_RS07190, PRU_RS15280, PRU_RS07375, PRU_RS07400, PRU_RS07405, PRU_RS07410, PRU_RS07415, PRU_RS07420, PRU_RS07425, PRU_RS07430, PRU_RS15350, PRU_RS08935, PRU_RS09215, PRU_RS09225 -> Mixed, incl. Polysaccharide biosynthetic process, and Glycosyl transferase family 2
PRU_RS07145, PRU_RS07150, PRU_RS07155, PRU_RS15265, PRU_RS07165, PRU_RS07170, PRU_RS07175, PRU_RS07180, PRU_RS15270, PRU_RS07190, PRU_RS15280, PRU_RS07375, PRU_RS07420, PRU_RS07425, PRU_RS07430 -> Mixed, incl. Glycosyl transferase family 2, and Glycosyl transferase, family 1
PRU_RS07145, PRU_RS07150, PRU_RS07155, PRU_RS15265, PRU_RS07165, PRU_RS07170, PRU_RS07175, PRU_RS07180, PRU_RS15270, PRU_RS07190 -> Mixed, incl. Glycosyl transferase family 2, and Bacterial sugar transferase
PRU_RS07145, PRU_RS07155, PRU_RS15265, PRU_RS07165, PRU_RS07170 -> Mixed, incl. Bacterial sugar transferase, and Protein tyrosine kinase activity
PRU_RS03470, PRU_RS06885, PRU_RS06890, PRU_RS06895, PRU_RS06900, PRU_RS06905, PRU_RS06910, PRU_RS06915, PRU_RS06920, PRU_RS09215, PRU_RS09225 -> Mixed, incl. Chain length determinant protein, and Polysaccharide export protein
PRU_RS06895, PRU_RS06900, PRU_RS06905, PRU_RS06910, PRU_RS06915 -> Mixed, incl. Glycosyltransferase like family 2, and Polysaccharide biosynthesis protein
PRU_RS09090, PRU_RS09095, PRU_RS09100, PRU_RS09105, PRU_RS09110, PRU_RS09115, PRU_RS09120, PRU_RS09125, PRU_RS15355, PRU_RS09130, PRU_RS09135, PRU_RS09140, PRU_RS15360 -> Mixed, incl. Glycosyl transferases group 1, and FAD synthetase
PRU_RS09090, PRU_RS09095, PRU_RS09100, PRU_RS09105, PRU_RS09110, PRU_RS09115, PRU_RS09120 -> Mixed, incl. Steroid biosynthetic process, and Glycosyl transferase family 2
ftsH, dnaK, clpB, groES, groL, PRU_RS15145, PRU_RS01875, dnaJ, grpE, PRU_RS02380, PRU_RS03070, PRU_RS03740, clpC, PRU_RS04925, PRU_RS05705, htpG, PRU_RS06785, trxB, trx, PRU_RS10350, PRU_RS10665 -> Mixed, incl. Chaperone, and ATPase, AAA-type, core
PRU_RS09125, PRU_RS15355, PRU_RS09130, PRU_RS09135, PRU_RS09140, PRU_RS15360 -> Mixed, incl. FAD synthetase, and Polysaccharide biosynthesis protein
PRU_RS07885, PRU_RS07890, PRU_RS07895, PRU_RS07910, PRU_RS07915, PRU_RS07920 -> charged-tRNA amino acid modification, and Glycosyl transferase, family 1
dnaK, clpB, groES, groL, dnaJ, grpE, clpC, PRU_RS04925, PRU_RS05705, htpG, PRU_RS06785 -> Chaperone, and HSP40/DnaJ peptide-binding
glmM, PRU_RS02185, PRU_RS05060, mltG, PRU_RS07110, PRU_RS07115, PRU_RS07120, gmd, fcl, PRU_RS09160, PRU_RS14155 -> Fructose and mannose metabolism, and SNARE associated Golgi protein
mltG, PRU_RS07110, PRU_RS07115, PRU_RS07120, gmd, fcl -> Mixed, incl. NADP+ binding, and SNARE associated Golgi protein
glmM, PRU_RS02185, PRU_RS05060, PRU_RS09160, PRU_RS14155 -> Phosphoglucosamine mutase activity, and Nucleotidyl transferase domain
PRU_RS00545, PRU_0110, PRU_RS00550, PRU_RS00555, PRU_RS00560, PRU_RS07080 -> Mixed, incl. Glycosyl transferase family 4, and UDP-N-acetylglucosamine 2-epimerase
PRU_RS00470, PRU_RS00810, xseB, xseA, PRU_RS00830, PRU_RS00835, PRU_RS00840, PRU_RS00845, PRU_RS00855, PRU_RS00865, PRU_RS00870 -> Mixed, incl. DNA catabolic process, and Acetyltransferase (GNAT) domain
dnaK, groES, groL, dnaJ, grpE -> Protein folding chaperone, and Chaperone binding
PRU_RS00835, PRU_RS00840, PRU_RS00845, PRU_RS00855, PRU_RS00870 -> Mixed, incl. Acetyltransferase (GNAT) domain, and Multidrug and toxic compound extrusion MepA-like
PRU_RS07205, PRU_RS07210, PRU_RS07215, PRU_RS07220, PRU_RS07225, PRU_RS07230 -> Mixed, incl. LruC domain, and Acetylxylan esterase activity
PRU_RS15530, PRU_RS00670, ftsZ_1, PRU_RS00680, PRU_RS00685, pflB, pflA, PRU_RS07945, PRU_RS07950, PRU_RS07955, PRU_RS07960, PRU_RS07965, PRU_RS07970 -> Mixed, incl. Glucose metabolic process, and Cell division site
PRU_RS07945, PRU_RS07950, PRU_RS07955, PRU_RS07960, PRU_RS07965, PRU_RS07970 -> Mixed, incl. Glycine radical, and Organic radical enzyme activase
PRU_RS00920, PRU_RS05740, PRU_RS06575, PRU_RS06580, PRU_RS07560, PRU_RS07565, PRU_RS08670, PRU_RS08675, PRU_RS09765, PRU_RS09770, PRU_RS10075, PRU_RS10080, PRU_RS15400, PRU_RS10695, PRU_RS10700, PRU_RS10705, PRU_RS10710, PRU_RS10715, PRU_RS10725, PRU_RS11460, PRU_RS11465, PRU_RS11470, PRU_RS11475, PRU_RS11480, PRU_RS11485, PRU_RS12535, PRU_RS12540, PRU_RS12565, PRU_RS12570, PRU_RS13690, PRU_RS13695, PRU_RS13825, PRU_RS13830, PRU_RS13865, PRU_RS13870, PRU_RS13890, PRU_RS13895, PRU_RS13900, PRU_RS13905, PRU_RS13910, PRU_RS13915, PRU_RS13920, PRU_RS13925, PRU_RS14025, PRU_RS14030, PRU_RS14035, PRU_RS14040, PRU_RS14045, PRU_RS14050 -> SusD family, and TonB-dependent outer membrane protein, SusC/RagA
PRU_RS05740, PRU_RS07560, PRU_RS07565, PRU_RS08670, PRU_RS08675, PRU_RS09765, PRU_RS09770, PRU_RS10075, PRU_RS10080, PRU_RS15400, PRU_RS11460, PRU_RS11465, PRU_RS11470, PRU_RS11475, PRU_RS11480, PRU_RS11485, PRU_RS12535, PRU_RS12540, PRU_RS12565, PRU_RS12570, PRU_RS13690, PRU_RS13695, PRU_RS13825, PRU_RS13830, PRU_RS13865, PRU_RS13870, PRU_RS13890, PRU_RS13895, PRU_RS13900, PRU_RS13905, PRU_RS13910, PRU_RS13915, PRU_RS13920, PRU_RS13925, PRU_RS14025, PRU_RS14030, PRU_RS14035, PRU_RS14040, PRU_RS14045, PRU_RS14050 -> SusD family, and TonB-dependent outer membrane protein, SusC/RagA
PRU_RS05740, PRU_RS07560, PRU_RS07565, PRU_RS08670, PRU_RS08675, PRU_RS09765, PRU_RS09770, PRU_RS10075, PRU_RS10080, PRU_RS15400, PRU_RS11460, PRU_RS11465, PRU_RS11470, PRU_RS11475, PRU_RS11480, PRU_RS11485, PRU_RS12535, PRU_RS12540, PRU_RS12565, PRU_RS12570, PRU_RS13690, PRU_RS13695, PRU_RS13825, PRU_RS13830, PRU_RS13865, PRU_RS13870, PRU_RS13890, PRU_RS13895, PRU_RS14025, PRU_RS14030, PRU_RS14035, PRU_RS14040, PRU_RS14045, PRU_RS14050 -> SusD family, and TonB-dependent outer membrane protein, SusC/RagA
PRU_RS05740, PRU_RS07560, PRU_RS07565, PRU_RS08670, PRU_RS08675, PRU_RS09765, PRU_RS09770, PRU_RS10075, PRU_RS10080, PRU_RS15400, PRU_RS11460, PRU_RS11465, PRU_RS11470, PRU_RS11475, PRU_RS11480, PRU_RS11485, PRU_RS12535, PRU_RS12540, PRU_RS13690, PRU_RS13695, PRU_RS13825, PRU_RS13830, PRU_RS13865, PRU_RS13870, PRU_RS13890, PRU_RS13895 -> SusD family, and TonB-dependent outer membrane protein, SusC/RagA
PRU_RS07560, PRU_RS07565, PRU_RS08670, PRU_RS08675, PRU_RS10075, PRU_RS10080, PRU_RS15400, PRU_RS11460, PRU_RS11465, PRU_RS11470, PRU_RS11475, PRU_RS11480, PRU_RS11485, PRU_RS12535, PRU_RS12540, PRU_RS13690, PRU_RS13695, PRU_RS13890, PRU_RS13895 -> SusD family, and TonB-dependent outer membrane protein, SusC/RagA
PRU_RS07560, PRU_RS07565, PRU_RS08670, PRU_RS08675, PRU_RS11460, PRU_RS11465, PRU_RS11470, PRU_RS11475, PRU_RS11480, PRU_RS11485, PRU_RS12535, PRU_RS12540, PRU_RS13690, PRU_RS13695 -> SusD family, and TonB-dependent outer membrane protein, SusC/RagA
PRU_RS11470, PRU_RS11475, PRU_RS11480, PRU_RS11485, PRU_RS12535, PRU_RS12540 -> Mixed, incl. Starch-binding associating with outer membrane, and EF-Hand 1, calcium-binding site
PRU_RS08670, PRU_RS08675, PRU_RS11460, PRU_RS11465, PRU_RS13690, PRU_RS13695 -> Signaling receptor activity, and SusD-like, N-terminal
PRU_RS10075, PRU_RS10080, PRU_RS15400, PRU_RS13890, PRU_RS13895 -> Starch-binding associating with outer membrane, and TonB-dependent outer membrane protein, SusC/RagA
PRU_RS05740, PRU_RS09765, PRU_RS09770, PRU_RS13865, PRU_RS13870 -> Transmembrane beta strand, and Starch-binding associating with outer membrane
PRU_RS14025, PRU_RS14030, PRU_RS14035, PRU_RS14040, PRU_RS14045, PRU_RS14050 -> Mixed, incl. Glycosyl hydrolase family 10, and Starch-binding associating with outer membrane
PRU_RS13900, PRU_RS13905, PRU_RS13910, PRU_RS13915, PRU_RS13920, PRU_RS13925 -> Mixed, incl. Metal-independent alpha-mannosidase, and SusE outer membrane protein
PRU_RS10695, PRU_RS10700, PRU_RS10705, PRU_RS10710, PRU_RS10715 -> Mixed, incl. Glycoside hydrolase, family 43, endo-1, 5-alpha-L-arabinosidase, and Glycosyl hydrolases family 43
PRU_RS00755, PRU_RS00760, PRU_RS03165, PRU_RS05815, PRU_RS05820, PRU_RS08130, PRU_RS08135, PRU_RS09705, PRU_RS09710, PRU_RS09715, PRU_RS09775, PRU_RS09780, PRU_RS10740, PRU_RS10955, PRU_RS10960, PRU_RS12065, PRU_RS15435, PRU_RS15440, PRU_RS12430, PRU_RS12435, PRU_RS13400, PRU_RS13405, PRU_RS13750, PRU_RS13755, PRU_RS13760, PRU_RS13765, PRU_RS13845, PRU_RS13955, PRU_RS15480, PRU_RS13965 -> Mixed, incl. GLPGLI family protein, and Starch catabolic process
PRU_RS00755, PRU_RS00760, PRU_RS03165, PRU_RS08130, PRU_RS08135, PRU_RS09775, PRU_RS09780, PRU_RS13400, PRU_RS13405, PRU_RS13750, PRU_RS13755, PRU_RS13760, PRU_RS13765, PRU_RS13845 -> Starch catabolic process, and Starch-binding associating with outer membrane
PRU_RS00755, PRU_RS00760, PRU_RS03165, PRU_RS08130, PRU_RS08135 -> Mixed, incl. Metallocarboxypeptidase activity, and Outer membrane protein beta-barrel domain 3
PRU_RS13750, PRU_RS13755, PRU_RS13760, PRU_RS13765, PRU_RS13845 -> Starch catabolic process
PRU_RS05815, PRU_RS05820, PRU_RS10740, PRU_RS10955, PRU_RS10960, PRU_RS12065, PRU_RS15435, PRU_RS15440, PRU_RS12430, PRU_RS12435, PRU_RS13955, PRU_RS15480, PRU_RS13965 -> GLPGLI family protein, and Carboxypeptidase regulatory-like domain
